Organism: Kineococcus radiotolerans SRS30216 = ATCC BAA-149. Proteins placed by automatic annotation (unreviewed entries).

Sub-pathway: (S)-tetrahydrodipicolinate from L-aspartate
Step 1 of 4: aspartate kinase (EC 2.7.2.4). Genes: Krad_0463 (A6W564)
  L-aspartate + ATP = 4-phospho-L-aspartate + ADP [RHEA:23776]
Step 4 of 4: 4-hydroxy-tetrahydrodipicolinate reductase (EC 1.17.1.8). Genes: dapB (Krad_1468, A6W817)
  (S)-2,3,4,5-tetrahydrodipicolinate + NAD(+) + H2O = (2S,4S)-4-hydroxy-2,3,4,5-tetrahydrodipicolinate + NADH + H(+) [RHEA:35323]
  (S)-2,3,4,5-tetrahydrodipicolinate + NADP(+) + H2O = (2S,4S)-4-hydroxy-2,3,4,5-tetrahydrodipicolinate + NADPH + H(+) [RHEA:35331]

Sub-pathway: LL-2,6-diaminopimelate from (S)-tetrahydrodipicolinate (succinylase route)
Step 1 of 3: 2,3,4,5-tetrahydropyridine-2,6-dicarboxylate N-succinyltransferase (EC 2.3.1.117). Genes: dapD (Krad_1142, A6W741)
  (S)-2,3,4,5-tetrahydrodipicolinate + succinyl-CoA + H2O = (S)-2-succinylamino-6-oxoheptanedioate + CoA [RHEA:17325]

Sub-pathway: DL-2,6-diaminopimelate from LL-2,6-diaminopimelate
Step 1 of 1: diaminopimelate epimerase (EC 5.1.1.7). Genes: dapF (Krad_1501, A6W850)
  (2S,6S)-2,6-diaminopimelate = meso-2,6-diaminopimelate [RHEA:15393]

Sub-pathway: L-lysine from DL-2,6-diaminopimelate
Step 1 of 1: diaminopimelate decarboxylase (EC 4.1.1.20). Genes: lysA (Krad_1251, A6W7F0)
  meso-2,6-diaminopimelate + H(+) = L-lysine + CO2 [RHEA:15101]

Pathway: L-lysine biosynthesis via DAP pathway (amino-acid biosynthesis) in Kineococcus radiotolerans SRS30216 = ATCC BAA-149.
